Organism: Halonotius aquaticus. Proteins placed by automatic annotation (unreviewed entries).

Sub-pathway: L-isoleucine from 2-oxobutanoate
Step 1 of 4: acetolactate synthase (EC 2.2.1.6). Genes: ilvB (DM826_01585, A0A3A6PZY7)
  2 pyruvate + H(+) = (2S)-2-acetolactate + CO2 [RHEA:25249]
Step 2 of 4: ketol-acid reductoisomerase (NADP(+)) (EC 1.1.1.86); ketol-acid reductoisomerase [NAD(P)(+)] (EC 1.1.1.383); ketol-acid reductoisomerase (NAD(+)) (EC 1.1.1.382). Genes: ilvC (DM826_01595, A0A3A6PYG8)
  (2R)-2,3-dihydroxy-3-methylbutanoate + NADP(+) = (2S)-2-acetolactate + NADPH + H(+) [RHEA:22068]
  (2R,3R)-2,3-dihydroxy-3-methylpentanoate + NADP(+) = (S)-2-ethyl-2-hydroxy-3-oxobutanoate + NADPH + H(+) [RHEA:13493]
  (2R)-2,3-dihydroxy-3-methylbutanoate + NAD(+) = (2S)-2-acetolactate + NADH + H(+) [RHEA:30627]
Step 3 of 4: dihydroxy-acid dehydratase (EC 4.2.1.9). Genes: ilvD (DM826_05260, A0A3A6PT10)
  (2R,3R)-2,3-dihydroxy-3-methylpentanoate = (S)-3-methyl-2-oxopentanoate + H2O [RHEA:27694]
  (2R)-2,3-dihydroxy-3-methylbutanoate = 3-methyl-2-oxobutanoate + H2O [RHEA:24809]
Step 4 of 4: branched-chain-amino-acid transaminase (EC 2.6.1.42). Genes: ilvE (DM826_06660, A0A3A6Q273)
  L-valine + 2-oxoglutarate = 3-methyl-2-oxobutanoate + L-glutamate [RHEA:24813]
  L-isoleucine + 2-oxoglutarate = (S)-3-methyl-2-oxopentanoate + L-glutamate [RHEA:24801]
  L-leucine + 2-oxoglutarate = 4-methyl-2-oxopentanoate + L-glutamate [RHEA:18321]

Not placed at a step:
Other members. Genes: DM826_01590 (A0A3A6PT36)

Pathway: L-isoleucine biosynthesis (amino-acid biosynthesis) in Halonotius aquaticus.
